Predicted complex DUSP16-MAPK14-MKNK1-MKNK2
Organism: Homo sapiens
Complex Portal accession: CPX-13506

Components:
1. MAPK14 (Mitogen-activated protein kinase 14, UniProt Q16539)
2. MKNK1 (MAP kinase-interacting serine/threonine-protein kinase 1, UniProt Q9BUB5)
3. DUSP16 (Dual specificity protein phosphatase 16, UniProt Q9BY84)
4. MKNK2 (MAP kinase-interacting serine/threonine-protein kinase 2, UniProt Q9HBH9)

hu.MAP: huMAP3_03995.1
Evidence: machine learning method evidence used in automatic assertion (ECO:0008004)